Organism: Rattus norvegicus (translated from human by orthology)

Regulation collected from pathway and interaction resources:
1. Src (Proto-oncogene tyrosine-protein kinase Src) activates [this gene product] [PhosphoSite, SIGNOR, iPTMnet; PMID 19556341, 31652308]
2. D4A0S1 activates [this gene product] [SPIKE; PMID 16720712]
3. Signalling regulators without a cited paper, each inhibits [this gene product]: A6HJD2, A6IPW7, Amh [Wang]
4. Signalling regulators without a cited paper, each activates [this gene product]: Inhbe, Lep, Nr5a2, Tgfb1 [Wang]
5. Nr5a1 (Steroidogenic factor 1) activates (majority of sources) or inhibits [this gene product] [DoRothEA-A, ExTRI, HTRI, HTRIdb, NTNU.Curated, SIGNOR, TFactS, TRRD, TRRUST, DoRothEA confidence A; PMID 10375033, 10593363, 10731122, 11427738, 12213901, 12865342, 14736734, 16547409, 16621513, 17192407, 17331471, 17394235, 17804753, 18165439, 19022561, 19237537, 19822197, 20026603, 20056824, 20650879, 21087664, 21273442, 21586554, 22427816, 23537609, 23846226, 24865234, 7768959, 8395654, 9029737, 9365194, 9973254]
6. Nr5a2 (Nuclear receptor subfamily 5 group A member 2) induces transcription of [this gene product] [ExTRI, NTNU.Curated, SIGNOR, TRRUST, DoRothEA confidence D; PMID 11927588, 12672674, 12865342, 14593077, 14736734, 15026173, 15094793, 16019206, 16109788, 16357189, 17394235, 19022561, 19822197, 20214950, 20607599, 21273442, 21392518, 23537609, 23846226]
7. Creb1 (Cyclic AMP-responsive element-binding protein 1) induces transcription of [this gene product] [ExTRI, GEREDB, NTNU.Curated, Pavlidis2021, RegNetwork, SIGNOR, TFactS, TRED, TRRUST, DoRothEA confidence A; PMID 11850205, 12846424, 15955695, 16740737, 17596931, 19679653, 21212407, 23566437, 23846817, 9365194]
8. D4A0S1 activates (majority of sources) or inhibits [this gene product] [ExTRI, GEREDB, NTNU.Curated, SIGNOR, TFe, TRRUST, DoRothEA confidence A; PMID 15517586, 16720712, 17192407, 18805419, 19917504, 20650879, 21271216, 21862621, 22019437, 22847492]
9. Cebpb (CCAAT/enhancer-binding protein beta) represses transcription of [this gene product] [DoRothEA-A, ExTRI, GEREDB, HTRI, HTRIdb, JASPAR, RegNetwork, TRED, TRRUST, DoRothEA confidence A; PMID 11994385, 12520731, 18182446, 19221050, 7626451, 7635140, 8603036, 9303532]
10. Esr1 activates (majority of sources) or inhibits [this gene product] [ExTRI, RegNetwork, SIGNOR, TRED, TRRUST, DoRothEA confidence A; PMID 11973645, 12839940, 16885386, 19250199, 19282383, 19462000, 19605792, 20351196]
11. Esrra (Steroid hormone receptor ERR1) induces transcription of [this gene product] [DoRothEA-A, ExTRI, HTRI, HTRIdb, NTNU.Curated, SIGNOR, TRRUST, DoRothEA confidence A; PMID 10493499, 11850205, 11973645, 15955695, 19800002, 20351196, 23340254, 9865725]
12. A6IPW7 represses transcription of [this gene product] [ExTRI, GEREDB, TRRUST, DoRothEA confidence D; PMID 11427738, 12213901, 14580722, 17342735, 22427816, 23846226]
13. Nr3c1 induces transcription of [this gene product] [ExTRI, GEREDB, NTNU.Curated, TRRUST, DoRothEA confidence D; PMID 10715546, 15072557, 16740737, 22705581, 2347895, 3347052]
14. A6HJD2 induces transcription of [this gene product] [HTRI, HTRIdb, NTNU.Curated, TRRUST; PMID 16940443, 19445691, 21087664, 22787115]
15. Jun (Transcription factor Jun) represses transcription of [this gene product] [ExTRI, GEREDB, HOCOMOCO, RegNetwork, SIGNOR, TRED, TRRUST, DoRothEA confidence A; PMID 15688015, 16810058, 19022561, 21393445]
16. Nr2f1 represses transcription of [this gene product] [ExTRI, TFactS, TRRD, TRRUST, DoRothEA confidence A; PMID 11850205, 11973645, 15955695]
17. Nr2f6 induces transcription of [this gene product] [ExTRI, TRRUST, DoRothEA confidence D; PMID 11850205, 11973645, 15955695]
18. Rxra induces transcription of [this gene product] [NTNU.Curated; PMID 11476957, 12130549, 15459115]
19. Sp1 (Transcription factor Sp1) induces transcription of [this gene product] [DoRothEA-A, ExTRI, HTRI, HTRIdb, RegNetwork, TRED, TRRUST, DoRothEA confidence A; PMID 15072557, 22315456, 9865725]
20. A0A8I6A803 induces transcription of [this gene product] [ExTRI, GEREDB, HTRI, HTRIdb, DoRothEA confidence D; PMID 19439415, 24119295]
21. Cebpd (CCAAT/enhancer-binding protein delta) represses transcription of [this gene product] [ExTRI, JASPAR, RegNetwork, TRED, TRRUST, DoRothEA confidence A; PMID 11994385, 18519709]
22. Pgr represses transcription of [this gene product] [ExTRI, GEREDB, HOCOMOCO, NTNU.Curated, TRRUST, DoRothEA confidence A; PMID 18483177, 21628418]
23. Rela represses transcription of [this gene product] [TRRUST, DoRothEA confidence D; PMID 15459115, 18519709]
24. Usf2 represses transcription of [this gene product] [ExTRI, RegNetwork, TRED, TRRUST, DoRothEA confidence A; PMID 12917334, 18165439]
25. Wt1 represses transcription of [this gene product] [ExTRI, GEREDB, TRRUST, DoRothEA confidence D; PMID 12213901, 14580722]
26. A6HC66 induces transcription of [this gene product] [Pavlidis2021; PMID 23566437]
27. A6KCU0 induces transcription of [this gene product] [ExTRI, NTNU.Curated, TRRUST, DoRothEA confidence D; PMID 11973645]
28. Ascl2 (Achaete-scute homolog 2) induces transcription of [this gene product] [ExTRI, GEREDB, NTNU.Curated; PMID 12917334]
29. Fos (Protein c-Fos) induces transcription of [this gene product] [HOCOMOCO, PAZAR, SIGNOR, DoRothEA confidence C; PMID 19022561]
30. Foxp3 regulates transcription of [this gene product] [HTRIdb; PMID 20554955]
31. Gata2 (Endothelial transcription factor GATA-2) induces transcription of [this gene product] [ExTRI, GEREDB, JASPAR, NTNU.Curated, PAZAR, DoRothEA confidence C; PMID 12351690]
32. Nfkb1 represses transcription of [this gene product] [ReMap, RegNetwork, TRED, TRRUST, DoRothEA confidence A; PMID 15459115]
33. Runx2 induces transcription of [this gene product] [ExTRI, GEREDB, NTNU.Curated, ReMap, DoRothEA confidence D; PMID 20231365]
34. Smad2 (SMAD family member 2) induces transcription of [this gene product] [ExTRI, NTNU.Curated; PMID 23747729]
35. Sox3 induces transcription of [this gene product] [ExTRI, GEREDB, NTNU.Curated; PMID 19481139]
36. Sox5 (Transcription factor SOX-5) induces transcription of [this gene product] [ExTRI, NTNU.Curated; PMID 24865234]
37. Binding partners, no direction known: Fancg [HPRD, SPIKE; PMID 11756225, 16189514]

Target: Cyp19a1
Identifier: A0A8I5ZQN3